One subsystem of KBase model GCF_000316605.1, a genome-scale metabolic model of [Leptolyngbya] sp. PCC 7376: 4 reactions and 2 genes.
The model file names no subsystems; reactions are grouped by the subsystem or pathway that their identifiers have in BiGG, VMH, KEGG or MetaCyc, so a group may be only a fragment of its pathway.

1. propanoyl-CoA:formate C-propanoyltransferase, EC 2.3.1.-, 2.3.1.54
   CoA + 2-Oxobutyrate <-> Formate + Propionyl-CoA  (cytosol)
   Genes: LEPTO7376_RS01815

2. Propanoate:CoA ligase (ADP-forming), EC 6.2.1.13
   ATP + CoA + Propionate <-> ADP + Phosphate + Propionyl-CoA  (cytosol)
   Genes: LEPTO7376_RS06745

3. ATP:propanoate adenylyltransferase, EC 6.2.1.1, 6.2.1.17
   PPi + Propionyladenylate -> ATP + Propionate  (cytosol)
   Genes: LEPTO7376_RS06745

4. Propionyladenylate:CoA propionyltransferase, EC 6.2.1.1, 6.2.1.17
   CoA + Propionyladenylate -> AMP + H+ + Propionyl-CoA  (cytosol)
   Genes: LEPTO7376_RS06745

Subsystem: Propanoate metabolism